# Bifidobacterium catenulatum subsp. kashiwanohense Bg42221_1E1

Carbohydrate-active enzymes of this genome, by CAZy family (locus or protein name [GenBank protein]).
Taxonomy ID: 630129
Lineage: cellular organisms; Bacteria; Bacillati; Actinomycetota; Actinomycetes; Bifidobacteriales; Bifidobacteriaceae; Bifidobacterium; Bifidobacterium catenulatum
Glycoside Hydrolases (GH) in 72 proteins; GlycosylTransferases (GT) in 22 proteins; Carbohydrate Esterases (CE) in 5 proteins; Carbohydrate-Binding Modules (CBM) in 13 proteins

GH1 (1): ACE15W_04375 [XTK08376.1]
GH2 (3): ACE15W_09645 [XTK07454.1]; ACE15W_09540 (fragment) [XTK07438.1]; ACE15W_10125 [XTK07535.1]
GH3 (7): ACE15W_10090 [XTK07528.1]; ACE15W_01015 [XTK07783.1]; ACE15W_09785 [XTK07478.1]; ACE15W_08090 [XTK07190.1]; ACE15W_04130 [XTK08331.1]; ACE15W_08050 [XTK07182.1]; ACE15W_10430 [XTK07582.1]
GH5 (3): ACE15W_09775 [XTK07476.1]; ACE15W_08120 [XTK07195.1]; ACE15W_09770 [XTK07475.1]
GH8 (2): ACE15W_01855 [XTK07927.1]; ACE15W_05970 [XTK06818.1]
GH10+CBM9 (1): ACE15W_05965 [XTK06817.1]
GH13 (5): ACE15W_00425 (GtfA) [XTK07678.1]; ACE15W_08915 [XTK08683.1]; ACE15W_10330 [XTK07568.1]; ACE15W_09960 [XTK07508.1]; ACE15W_10320 [XTK07566.1]
GH18+CBM5 (1): ACE15W_09600 [XTK07446.1]
GH20 (2): ACE15W_09625 [XTK07450.1]; ACE15W_10230 [XTK07553.1]
GH25+CBM13+CBM13+CBM13 (1): ACE15W_09325 [XTK07401.1]
GH25+CBM50+CBM50 (1): ACE15W_05450 [XTK08571.1]
GH26 (2): ACE15W_09675 (fragment) [XTK07459.1]; ACE15W_09680 (fragment) [XTK07460.1]
GH27 (1): ACE15W_09480 (fragment) [XTK08686.1]
GH29 (3): ACE15W_10175 [XTK08696.1]; ACE15W_09790 [XTK07479.1]; ACE15W_09065 [XTK07357.1]
GH31 (2): ACE15W_08525 [XTK07264.1]; ACE15W_09780 (YicI) [XTK07477.1]
GH32 (2): ACE15W_08390 [XTK07238.1]; ACE15W_07860 [XTK07149.1]
GH33 (1): ACE15W_10155 [XTK08711.1]
GH36 (2): ACE15W_10325 [XTK07567.1]; ACE15W_10375 [XTK07576.1]
GH38 (1): ACE15W_08245 [XTK07215.1]
GH42 (3): ACE15W_02890 [XTK08114.1]; ACE15W_08730 [XTK08681.1]; ACE15W_09760 [XTK07473.1]
GH43 (6): ACE15W_00835 [XTK07750.1]; ACE15W_00830 [XTK07749.1]; ACE15W_00875 [XTK07758.1]; ACE15W_02660 [XTK08072.1]; ACE15W_09490 [XTK07429.1]; ACE15W_00850 [XTK07753.1]
GH43+CBM91 (5): ACE15W_02685 [XTK08077.1]; ACE15W_01860 [XTK07928.1]; ACE15W_08125 (fragment) [XTK07196.1]; ACE15W_09765 [XTK07474.1]; ACE15W_01845 [XTK07925.1]
GH51 (2): ACE15W_09475 [XTK07427.1]; ACE15W_00825 [XTK07748.1]
GH77 (2): ACE15W_01900 (MalQ) [XTK07935.1]; ACE15W_09915 (MalQ) [XTK07500.1]
GH78 (1): ACE15W_08070 [XTK07186.1]
GH91 (1): ACE15W_02230 [XTK07996.1]
GH94 (1): ACE15W_09685 [XTK07461.1]
GH95 (1): ACE15W_10170 [XTK07542.1]
GH120 (1): ACE15W_01850 [XTK07926.1]
GH127 (1): ACE15W_09530 [XTK07436.1]
GH172 (1): ACE15W_09570 [XTK08688.1]
GHnc (1): ACE15W_08505 [XTK07260.1]
GHnc+GH43 (1): ACE15W_00840 [XTK07751.1]
GT2 (9): ACE15W_00640 [XTK07716.1]; ACE15W_09595 [XTK07445.1]; ACE15W_09295 [XTK07395.1]; ACE15W_02560 [XTK08052.1]; ACE15W_09230 [XTK07384.1]; ACE15W_02550 [XTK08050.1]; ACE15W_09320 [XTK07400.1]; ACE15W_06635 [XTK06931.1]; ACE15W_08635 [XTK07282.1]
GT4 (6): ACE15W_04880 (GlgA) [XTK08467.1]; ACE15W_08655 (Cps2T) [XTK08679.1]; ACE15W_08650 [XTK07285.1]; ACE15W_02515 (PelF) (fragment) [XTK08044.1]; ACE15W_02510 (PelF) (fragment) [XTK08043.1]; ACE15W_03360 [XTK08198.1]
GT28 (1): ACE15W_07620 [XTK07109.1]
GT35 (1): ACE15W_00165 [XTK07632.1]
GT51 (2): ACE15W_08445 [XTK07249.1]; ACE15W_00880 [XTK07759.1]
GT119 (2): ACE15W_00220 [XTK07642.1]; ACE15W_07625 [XTK07110.1]
GTnc (1): ACE15W_04235 [XTK08349.1]
CE9 (2): ACE15W_09615 [XTK08689.1]; ACE15W_10245 [XTK07556.1]
CE20 (2): ACE15W_02690 [XTK08078.1]; ACE15W_05955 [XTK06815.1]
CBM48+GH13 (3): ACE15W_04410 (GlgX) [XTK08383.1]; ACE15W_04270 (GlgB) [XTK08356.1]; ACE15W_01915 (GlgX) [XTK07938.1]
CBM114+CE26 (1): ACE15W_02505 [XTK08042.1]